Organism: Hymenobacter gummosus. Proteins placed by automatic annotation (unreviewed entries).

Sub-pathway: spermidine from putrescine
Step 1 of 1: spermidine synthase (EC 2.5.1.16). Genes: speE (EJV47_21295, A0A3S0HKC0)
  S-adenosyl 3-(methylsulfanyl)propylamine + putrescine = S-methyl-5'-thioadenosine + spermidine + H(+) [RHEA:12721]

Pathway: spermidine biosynthesis (amine and polyamine biosynthesis) in Hymenobacter gummosus.
